A KEGG organism pathway
Organism: Pyramidobacter sp. YE332 (Prokaryotes > Bacteria > Synergistota > Pyramidobacter)
Projected from a reference pathway through KEGG orthologs, so not all of it need apply to this organism.

## Reactions
* 4-Hydroxy-2-oxopentanoate => Acetaldehyde. Acetaldehyde + Pyruvate <=> 4-Hydroxy-2-oxopentanoate (R00750, EC 4.1.3.39). Catalysed by 4-hydroxy 2-oxovalerate aldolase: RAH42_06880, RAH42_09730.
* Phenylpyruvate <=> L-Phenylalanine. L-Phenylalanine + 2-Oxoglutarate <=> Phenylpyruvate + L-Glutamate (R00694, EC 2.6.1.1, 2.6.1.9). Catalysed by aspartate aminotransferase: RAH42_00435, RAH42_02875, RAH42_03685, RAH42_07545; histidinol-phosphate aminotransferase: hisC (RAH42_03045).
* 2-Phenylacetamide => Phenylacetic acid. 2-Phenylacetamide + H2O <=> Phenylacetic acid + Ammonia (R02540, EC 3.5.1.4). Catalysed by amidase: RAH42_00570, RAH42_02945, RAH42_11755.

This pathway is Phenylalanine metabolism - Pyramidobacter sp. YE332.
KEGG pathway pyy00360
Class: Metabolism > Amino acid metabolism
